Gut microbiome atlas model msp_0967: Arginine and proline metabolism
Organism: unclassified Sutterella (metagenomic species pangenome msp_0967)
20 reactions.
The model file names no subsystems; reactions are grouped by the subsystem or pathway that their identifiers have in BiGG, VMH, KEGG or MetaCyc, so a group may be only a fragment of its pathway.

reaction | equation | compartment | EC | gene rule | PMID
rxn00394: L-Arginine amidinohydrolase | H2O + L-Arginine -> Ornithine + Urea | cytosol | 3.5.3.1 | - | -
rxn00470: L-Ornithine carboxy-lyase | Ornithine + H+ -> CO2 + Putrescine | cytosol | 4.1.1.17 | - | -
rxn00855: Acetyl-CoA:alkane-alpha,omega-diamine N-acetyltransferase | Acetyl-CoA + Putrescine -> CoA + H+ + N-Acetylputrescine | cytosol | 2.3.1.57 | - | -
rxn00469: N2-Acetyl-L-ornithine amidohydrolase | H2O + N-Acetylornithine -> Acetate + Ornithine | cytosol | 3.5.1.14, 3.5.1.16 | - | -
rxn00929: L-Proline:NAD+ 5-oxidoreductase | NAD + L-Proline <-> NADH + H+ + 1-Pyrroline-5-carboxylate | cytosol | 1.5.1.2 | - | -
rxn00931: L-Proline:NADP+ 5-oxidoreductase | NADP + L-Proline <-> NADPH + H+ + 1-Pyrroline-5-carboxylate | cytosol | 1.5.1.2 | - | -
rxn01459: 4-Aminobutyraldehyde:NAD+ oxidoreductase | H2O + NADP + 4-Aminobutanal -> NADPH + 2 H+ + GABA | cytosol | 1.2.1.3 | - | -
rxn01464: alpha-Aminobutyryl histidine hydrolase | H2O + Homocarnosine <-> L-Histidine + GABA | cytosol | 3.4.13.3 | - | -
rxn01637: N2-Acetyl-L-ornithine:2-oxoglutarate aminotransferase | 2-Oxoglutarate + N-Acetylornithine <-> L-Glutamate + 2-Acetamido-5-oxopentanoate | cytosol | 2.6.1.11 | - | -
rxn00179: ATP:L-glutamate 5-phosphotransferase | ATP + L-Glutamate + H+ <-> ADP + L-Glutamyl 5-phosphate | cytosol | 2.7.2.11 | - | -
rxn02373: L-Glutamate-5-semialdehyde:NADP+ 5-oxidoreductase (phosphorylationg) | NADP + Phosphate + L-Glutamate5-semialdehyde <-> NADPH + L-Glutamyl 5-phosphate | cytosol | 1.2.1.41 | - | -
rxn00192: Acetyl-CoA:L-glutamate N-acetyltransferase | Acetyl-CoA + L-Glutamate -> CoA + H+ + N-Acetyl-L-glutamate | cytosol | 2.3.1.1 | - | -
rxn01917: ATP:N-acetyl-L-glutamate 5-phosphotransferase | ATP + H+ + N-Acetyl-L-glutamate <-> ADP + n-acetylglutamyl-phosphate | cytosol | 2.7.2.8 | - | -
rxn02465: N-Acetyl-L-glutamate-5-semialdehyde:NADP+ 5-oxidoreductase | NADP + Phosphate + 2-Acetamido-5-oxopentanoate <-> NADPH + n-acetylglutamyl-phosphate | cytosol | 1.2.1.38 | - | -
rxn01851: 4-aminobutanal:NAD+ 1-oxidoreductase | H2O + NAD + 4-Aminobutanal -> NADH + 2 H+ + GABA | cytosol | 1.2.1.19, 1.2.1.3 | - | -
rxn02090: Creatinine iminohydrolase | H2O + H+ + Creatinine -> NH3 + N-Methylhydantoin | cytosol | 3.5.4.21 | - | -
rxn02275: 4-Guanidinobutanamide amidohydrolase | H2O + 4-Guanidinobutanamide -> NH3 + 4-Guanidinobutanoate | cytosol | 3.5.1.4 | - | -
rxn02356: trans-4-Hydroxy-L-proline:NAD+ 5-oxidoreductase | NAD + trans-4-Hydroxy-L-proline <-> NADH + H+ + 3-Hydroxy-L-1-pyrroline-5-carboxylate | cytosol | 1.5.1.2, 1.5.1.12 | - | -
rxn02358: trans-4-Hydroxy-L-proline:NADP+ 5-oxidoreductase | NADP + trans-4-Hydroxy-L-proline <-> NADPH + H+ + 3-Hydroxy-L-1-pyrroline-5-carboxylate | cytosol | 1.5.1.2, 1.5.1.12 | - | -
rxn03423: N4-Acetylaminobutanal:NAD+ oxidoreductase | H2O + NAD + N4-Acetylaminobutanal -> NADH + 2 H+ + 4-Acetamidobutanoate | cytosol | 1.2.1.3 | - | -